erythro-tetrahydrobiopterin biosynthesis I in Hypericibacter adhaerens
Subsystem of Hypericibacter-adhaerens (paromita98/RECONSTRUCTION-OF-GENOME-SCALE-METABOLIC-MODEL), a genome-scale metabolic model of Hypericibacter adhaerens. It holds 5 reactions and 1 gene.

1. GTP 7,8-8,9-dihydrolase (rxn00299_c0), EC 3.5.4.16
   H2O + GTP -> 2 H+ + Formate + 7,8-Dihydroneopterin 3'-triphosphate  (cytosol)
   Genes: NZ_CP042582_1_687850_687293

2. formamidopyrimidine nucleoside triphosphate amidohydrolase (rxn03419_c0), EC 3.5.4.16
   H2O + Formamidopyrimidine nucleoside triphosphate <-> H+ + Formate + 2,5-Diaminopyrimidine nucleoside triphosphate  (cytosol)
   Genes: NZ_CP042582_1_687850_687293

3. 2,5-Diaminopyrimidine nucleoside triphosphate mutase (rxn03421_c0), EC 3.5.4.16
   2,5-Diaminopyrimidine nucleoside triphosphate <-> 2,5-Diamino-6-(5'-triphosphoryl-3',4'-trihydroxy-2'-oxopentyl)- amino-4-oxopyrimidine  (cytosol)
   Genes: NZ_CP042582_1_687850_687293

4. 2-Amino-4-hydroxy-6-(erythro-1,2,3-trihydroxypropyl) dihydropteridine triphosphate hydrolase (rxn03174_c0), EC 3.5.4.16
   2,5-Diamino-6-(5'-triphosphoryl-3',4'-trihydroxy-2'-oxopentyl)- amino-4-oxopyrimidine -> H2O + 7,8-Dihydroneopterin 3'-triphosphate  (cytosol)
   Genes: NZ_CP042582_1_687850_687293

5. GTP 8,9-hydrolase (rxn00302_c0), EC 3.5.4.16
   H2O + GTP -> H+ + Formamidopyrimidine nucleoside triphosphate  (cytosol)
   Genes: NZ_CP042582_1_687850_687293